Gluconeogenesis in Eudromia elegans

Class: Carbohydrate biosynthesis. Proteins placed by automatic annotation (unreviewed entries).

Member: phosphoenolpyruvate carboxykinase (GTP) (EC 4.1.1.32). Genes: Pck1 (EUDELE_R11702, A0A7K7UZ10)
  oxaloacetate + GTP = phosphoenolpyruvate + GDP + CO2 [RHEA:10388]
  L-seryl-[protein] + GTP = O-phospho-L-seryl-[protein] + GDP + H(+) [RHEA:64020]
Member: fructose-bisphosphatase (EC 3.1.3.11). Genes: Fbp1 (EUDELE_R07790, A0A7K7V747), Fbp2 (EUDELE_R07791, A0A7K7V9C0)
  beta-D-fructose 1,6-bisphosphate + H2O = beta-D-fructose 6-phosphate + phosphate [RHEA:11064]
Member: glucose-6-phosphatase (EC 3.1.3.9). Genes: G6pc2 (EUDELE_R08517, A0A7K7UWX0)
  D-glucose 6-phosphate + H2O = D-glucose + phosphate [RHEA:16689]
Member: triose-phosphate isomerase (EC 5.3.1.1); methylglyoxal synthase (EC 4.2.3.3). Genes: Tpi1 (EUDELE_R12105, A0A7K7VKD6)
  D-glyceraldehyde 3-phosphate = dihydroxyacetone phosphate [RHEA:18585]
  dihydroxyacetone phosphate = methylglyoxal + phosphate [RHEA:17937]
